Transport, extracellular in Cellulomonas cellasea DSM 20118
Subsystem of EMBL GEMs Cellulomonas cellasea DSM 20118, a genome-scale metabolic model of Cellulomonas cellasea DSM 20118. It holds 30 reactions and 18 genes.
The model file names no subsystems; reactions are grouped by the subsystem or pathway that their identifiers have in BiGG, VMH, KEGG or MetaCyc, so a group may be only a fragment of its pathway.

reaction | equation | compartment | EC | gene rule | PMID
ABUTt2r: 4 aminobutyrate reversible transport in via proton symport | 4-Aminobutanoate [extracellular space] + H+ [extracellular space] <-> 4-Aminobutanoate [cytosol] + H+ [cytosol] | several | - | WP_084142824.1 | -
ACACt2: Acetoacetate transport via proton symport | Acetoacetate [extracellular space] + H+ [extracellular space] <-> Acetoacetate [cytosol] + H+ [cytosol] | several | - | - | -
ACALDt: Acetaldehyde reversible transport | Acetaldehyde [extracellular space] <-> Acetaldehyde [cytosol] | several | - | none (spontaneous) | -
ALAt2r: L alanine reversible transport via proton symport | L-Alanine [extracellular space] + H+ [extracellular space] <-> L-Alanine [cytosol] + H+ [cytosol] | several | - | WP_034631312.1 | -
ARAB_Dt: D arabinose reversible transport | D Arabinose [extracellular space] <-> D Arabinose [cytosol] | several | - | - | -
ARGt2r: L arganine reversible transport via proton symport | L-Arginine [extracellular space] + H+ [extracellular space] -> L-Arginine [cytosol] + H+ [cytosol] | several | - | WP_084142670.1 | -
ARGt5r: ARGtiDF | L-Arginine [extracellular space] <-> L-Arginine [cytosol] | several | - | WP_084142670.1 | -
BZt: Benzoate transport (diffusion) | Benzoate [extracellular space] <-> Benzoate [cytosol] | several | - | none (spontaneous) | -
CHLt2: Choline transport via proton symport | Choline [extracellular space] + H+ [extracellular space] <-> Choline [cytosol] + H+ [cytosol] | several | - | - | -
CITt7: Citrate transport via succinate antiport | Succinate [cytosol] + Citrate [extracellular space] -> Citrate [cytosol] + Succinate [extracellular space] | several | - | - | -
CO2t: CO2 transporter via diffusion | CO2 [extracellular space] <-> CO2 [cytosol] | several | - | none (spontaneous) | -
GUAt2r: Guanine reversible transport via proton symport | Guanine [extracellular space] + H+ [extracellular space] -> Guanine [cytosol] + H+ [cytosol] | several | - | WP_034629922.1 | -
H2Ot: H2O transport via diffusion | H2O [extracellular space] <-> H2O [cytosol] | several | - | WP_052104211.1 (can also be spontaneous) | -
H2St | Hydrogen sulfide [extracellular space] <-> Hydrogen sulfide [cytosol] | several | - | none (spontaneous) | -
HXANt2r: Hypoxanthine reversible transport via proton symport | H+ [extracellular space] + Hypoxanthine [extracellular space] -> H+ [cytosol] + Hypoxanthine [cytosol] | several | - | WP_034629922.1 | -
IDONt2r: L-idonate transport via proton symport, reversible | H+ [extracellular space] + L-Idonate [extracellular space] <-> H+ [cytosol] + L-Idonate [cytosol] | several | 3.6.3 | WP_034632199.1 | -
Kt2r: Potassium reversible transport  via proton symport | H+ [extracellular space] + Potassium [extracellular space] -> H+ [cytosol] + Potassium [cytosol] | several | - | WP_084142607.1 or (WP_034628677.1 and WP_084142607.1) | -
LCTSt: Lactose transport via proton symport | H+ [extracellular space] + Lactose [extracellular space] <-> H+ [cytosol] + Lactose [cytosol] | several | - | - | -
LYSt5r: LYStiDF | L-Lysine [extracellular space] <-> L-Lysine [cytosol] | several | - | WP_084142670.1 | -
NAt3_1: Sodium proton antiporter  HNA is 11 | Sodium [cytosol] + H+ [extracellular space] -> H+ [cytosol] + Sodium [extracellular space] | several | - | WP_034629331.1 or WP_034632079.1 or WP_084142678.1 or WP_084142806.1 or WP_084142807.1 | -
NH4t: Ammonia reversible transport | Ammonium [extracellular space] <-> Ammonium [cytosol] | several | - | WP_034628510.1 (can also be spontaneous) | -
NMNP: NMN permease | NMN [extracellular space] -> NMN [cytosol] | several | - | WP_052103755.1 | -
O2t: O2 transport  diffusion | O2 [extracellular space] <-> O2 [cytosol] | several | - | none (spontaneous) | -
ORNt: Ornithine transport via diffusion | Ornithine [extracellular space] <-> Ornithine [cytosol] | several | - | WP_084142670.1 | -
PIt2r: Phosphate reversible transport via symport | H+ [extracellular space] + Phosphate [extracellular space] <-> H+ [cytosol] + Phosphate [cytosol] | several | - | WP_034634452.1 | -
PNTOt2: Pantothenate reversible transport via proton symport | H+ [extracellular space] + (R)-Pantothenate [extracellular space] <-> H+ [cytosol] + (R)-Pantothenate [cytosol] | several | - | WP_034624237.1 | -
PROt2r: L proline reversible transport via proton symport | H+ [extracellular space] + L-Proline [extracellular space] <-> H+ [cytosol] + L-Proline [cytosol] | several | - | WP_034629616.1 | -
PYDXNtr: Pyridoxine transport via diffusion | Pyridoxine [extracellular space] <-> Pyridoxine [cytosol] | several | - | - | -
THMt2: Thiamine transport in via proton symport | H+ [extracellular space] + Thiamin [extracellular space] -> H+ [cytosol] + Thiamin [cytosol] | several | - | - | -
XTSNt2: Xanthosine transport in via proton symport | H+ [extracellular space] + Xanthosine [extracellular space] <-> H+ [cytosol] + Xanthosine [cytosol] | several | - | - | -